Photosynthesis > CAM/C4 photosynthesis
Lolium perenne, MapMan bin assignment (PLAZA 5.0)

Identifier: 1.4
Parent bin: Photosynthesis
Child terms with annotated genes: Photosynthesis > CAM/C4 photosynthesis > phosphoenolpyruvate (PEP) carboxylase activity (13); Photosynthesis > CAM/C4 photosynthesis > NAD-dependent malate dehydrogenase (2)

Photosynthesis > CAM/C4 photosynthesis > phosphoenolpyruvate (PEP) carboxylase activity (13):
V3.Lp_chr6_0G7824, V3.Lp_chr2_0G17896, V3.Lp_chr6_0G10378, V3.Lp_chr6_0G10372, V3.Lp_chr6_0G19978, V3.Lp_chr7_0.1G8696, V3.Lp_chr3_0G7684, V3.Lp_chr5_0G11222, V3.Lp_chr6_0G20008, V3.Lp_chr3_0G3534, V3.Lp_chr6_0G10416, V3.Lp_chr3_0G16884, V3.Lp_chr6_0G19984

Photosynthesis > CAM/C4 photosynthesis > NAD-dependent malate dehydrogenase (2):
V3.Lp_chr2_0G18842, V3.Lp_chr1_0G8562
